Organism: Pleionea mediterranea. Proteins placed by automatic annotation (unreviewed entries).

Sub-pathway: 5-aminolevulinate from L-glutamyl-tRNA(Glu)
Step 1 of 2: glutamyl-tRNA reductase (EC 1.2.1.70). Genes: hemA (C8D97_11046, A0A316FG91)
  (S)-4-amino-5-oxopentanoate + tRNA(Glu) + NADP(+) = L-glutamyl-tRNA(Glu) + NADPH + H(+) [RHEA:12344]
Step 2 of 2: glutamate-1-semialdehyde 2,1-aminomutase (EC 5.4.3.8). Genes: hemL (C8D97_11468, A0A316FAV3)
  (S)-4-amino-5-oxopentanoate = 5-aminolevulinate [RHEA:14265]

Sub-pathway: coproporphyrinogen-III from 5-aminolevulinate
Step 1 of 4: porphobilinogen synthase (EC 4.2.1.24). Genes: C8D97_11252 (A0A316FGH2)
  2 5-aminolevulinate = porphobilinogen + 2 H2O + H(+) [RHEA:24064]
Step 2 of 4: hydroxymethylbilane synthase (EC 2.5.1.61). Genes: hemC (C8D97_1046, A0A316FW20)
  4 porphobilinogen + H2O = hydroxymethylbilane + 4 NH4(+) [RHEA:13185]
Step 3 of 4: uroporphyrinogen-III synthase (EC 4.2.1.75). Genes: C8D97_1045 (A0A316GDQ0)
  hydroxymethylbilane = uroporphyrinogen III + H2O [RHEA:18965]
Step 4 of 4: uroporphyrinogen decarboxylase (EC 4.1.1.37). Genes: hemE (C8D97_10999, A0A316FI02)
  uroporphyrinogen III + 4 H(+) = coproporphyrinogen III + 4 CO2 [RHEA:19865]

Sub-pathway: protoporphyrinogen-IX from coproporphyrinogen-III (O2 route)
Step 1 of 1: coproporphyrinogen oxidase (EC 1.3.3.3). Genes: hemF (C8D97_11251, A0A316FFG6)
  coproporphyrinogen III + O2 + 2 H(+) = protoporphyrinogen IX + 2 CO2 + 2 H2O [RHEA:18257]

Sub-pathway: protoporphyrin-IX from protoporphyrinogen-IX
Step 1 of 1. Genes: C8D97_11470 (A0A316FC17)
  protoporphyrinogen IX + 3 A = protoporphyrin IX + 3 AH2 [RHEA:62000]

Pathway: protoporphyrin-IX biosynthesis (porphyrin-containing compound metabolism) in Pleionea mediterranea.
